M569_06279 targets
Genlisea aurea, PlantRegMap

Method: promoter scan with the factor's binding motif, no further support

Genes with the motif in their promoter (104):
M569_00029, M569_00067, M569_00342, M569_00685, M569_00817, M569_01017, M569_01155, M569_01173, M569_01274, M569_01328, M569_01359, M569_01376, M569_01382, M569_01517, M569_01570, M569_01804, M569_02016, M569_02017, M569_02065, M569_02337, M569_02506, M569_02885, M569_02946, M569_03402, M569_03723,
M569_03727, M569_03753, M569_04406, M569_04464, M569_04465, M569_04854, M569_05068, M569_05069, M569_05129, M569_05131, M569_05289, M569_05504, M569_05543, M569_05638, M569_05704, M569_05727, M569_05830, M569_06328, M569_06383, M569_06411, M569_06421, M569_06761, M569_06903, M569_06918, M569_06981,
M569_07257, M569_07554, M569_08548, M569_08695, M569_08811, M569_09418, M569_09694, M569_09838, M569_09936, M569_10191, M569_10606, M569_10861, M569_11047, M569_11082, M569_11285, M569_11646, M569_11890, M569_11952, M569_12175, M569_12476, M569_12477, M569_12530, M569_12774, M569_12791, M569_12908,
M569_12992, M569_13181, M569_13452, M569_13587, M569_13654, M569_13655, M569_13813, M569_13923, M569_13930, M569_14094, M569_14678, M569_14845, M569_14882, M569_14938, M569_15038, M569_15108, M569_15194, M569_15435, M569_15590, M569_15830, M569_15852, M569_16023, M569_16620, M569_16849, M569_16868,
M569_16957, M569_17520, M569_17535, M569_17661
